A KEGG organism pathway
Organism: Paraclostridium bifermentans (Prokaryotes > Bacteria > Clostridia > Paraclostridium)
Genes are placed on KEGG's reference pathway by orthology. The organism may not use every step.
Only part of this genome's gene assignments is listed here.

Reaction sequence 1
Step 1: L-Serine <=> O-Acetyl-L-serine. L-Serine + Acetyl-CoA <=> O-Acetyl-L-serine + CoA (R00586, EC 2.3.1.30). Catalysed by serine O-acetyltransferase: cysE (KXZ80_06695).
Step 2: O-Acetyl-L-serine + Hydrogen sulfide => L-Cysteine. O-Acetyl-L-serine + Hydrogen sulfide <=> L-Cysteine + Acetate (R00897, EC 2.5.1.47). Catalysed by cysteine synthase: cysK (KXZ80_06690).

Reaction sequence 2 (genes listed for only part of it)
Step 1: L-Methionine => S-Adenosyl-L-methionine. Orthophosphate + Diphosphate + S-Adenosyl-L-methionine <=> ATP + L-Methionine + H2O (R00177, EC 2.5.1.6). Catalysed by S-adenosylmethionine synthetase: metK (KXZ80_04605), metK (KXZ80_15085).
Step 2: S-Adenosyl-L-methionine => S-Adenosyl-L-homocysteine. S-Adenosyl-L-methionine + DNA cytosine <=> S-Adenosyl-L-homocysteine + 5-Methylcytosine in DNA (R04858, EC 2.1.1.37). Catalysed by DNA (cytosine-5)-methyltransferase 1: dcm (KXZ80_17510).
Step 3: S-Adenosyl-L-homocysteine => L-Homocysteine. Reaction R00192.
Step 4: L-Serine + L-Homocysteine => L-Cystathionine. Reaction R01290.

Further reactions
- S-Adenosyl-L-methionine => S-Adenosylmethioninamine. S-Adenosyl-L-methionine + H+ <=> S-Adenosylmethioninamine + CO2 (R00178, EC 4.1.1.50). Catalysed by S-adenosylmethionine decarboxylase: speD (KXZ80_04590).
- S-Adenosylmethioninamine => 5'-Methylthioadenosine. S-Adenosylmethioninamine + Putrescine <=> 5'-Methylthioadenosine + Spermidine (R01920, EC 2.5.1.16). Catalysed by spermidine synthase: speE (KXZ80_04595).
- 5'-Methylthioadenosine => 5-Methylthio-D-ribose. 5'-Methylthioadenosine + H2O <=> Adenine + 5-Methylthio-D-ribose (R01401, EC 3.2.2.9). Catalysed by adenosylhomocysteine nucleosidase: KXZ80_06835, KXZ80_12970.
- 5'-Methylthioadenosine => S-Methyl-5-thio-D-ribose 1-phosphate. 5'-Methylthioadenosine + Orthophosphate <=> Adenine + S-Methyl-5-thio-D-ribose 1-phosphate (R01402, EC 2.4.2.28). Catalysed by purine-nucleoside/S-methyl-5'-thioadenosine phosphorylase / adenosine deaminase: pgeF (KXZ80_13075).
- L-Aspartate => 4-Phospho-L-aspartate. ATP + L-Aspartate <=> ADP + 4-Phospho-L-aspartate (R00480, EC 2.7.2.4). Catalysed by aspartate kinase: dapG (KXZ80_04395).
- 4-Phospho-L-aspartate => L-Aspartate 4-semialdehyde. L-Aspartate 4-semialdehyde + Orthophosphate + NADP+ <=> 4-Phospho-L-aspartate + NADPH + H+ (R02291, EC 1.2.1.11). Catalysed by aspartate-semialdehyde dehydrogenase: KXZ80_04770.
- L-Cystathionine => L-Homocysteine. L-Cystathionine + H2O <=> L-Homocysteine + Ammonia + Pyruvate (R01286, EC 4.4.1.13). Catalysed by cysteine-S-conjugate beta-lyase: KXZ80_02385, KXZ80_04235, KXZ80_08765.
- S-Adenosyl-L-homocysteine => S-Ribosyl-L-homocysteine. S-Adenosyl-L-homocysteine + H2O <=> S-Ribosyl-L-homocysteine + Adenine (R00194, EC 3.2.2.9). Catalysed by adenosylhomocysteine nucleosidase: KXZ80_06835, KXZ80_12970.
- L-Methionine => Methanethiol. L-Methionine + H2O <=> Methanethiol + Ammonia + 2-Oxobutanoate (R00654, EC 4.4.1.11). Catalysed by methionine-gamma-lyase: megL (KXZ80_02140).
- L-Cysteine <=> Pyruvate. L-Cysteine + H2O <=> Hydrogen sulfide + Pyruvate + Ammonia (R00782, EC 4.4.1.13). Catalysed by cysteine-S-conjugate beta-lyase: KXZ80_02385, KXZ80_04235, KXZ80_08765.
- 3-Sulfino-L-alanine <=> L-Alanine + Sulfur dioxide (R00863, EC 4.1.1.12). Catalysed by aspartate 4-decarboxylase: aspD (KXZ80_04485).
- 3-Sulfino-L-alanine => 3-Sulfinylpyruvate. 3-Sulfino-L-alanine + 2-Oxoglutarate <=> 3-Sulfinylpyruvate + L-Glutamate (R02619, EC 2.6.1.1). Catalysed by aspartate aminotransferase: KXZ80_00800, KXZ80_00925, KXZ80_08775, KXZ80_11590.
- Mercaptopyruvate => 3-Mercaptolactate. 3-Mercaptolactate + NAD+ <=> Mercaptopyruvate + NADH + H+ (R03104, EC 1.1.1.27). Catalysed by L-lactate dehydrogenase: KXZ80_07265.
- Mercaptopyruvate => Pyruvate. Mercaptopyruvate + Thioredoxin <=> Hydrogen sulfide + Pyruvate + Thioredoxin disulfide (R03105, EC 2.8.1.2). Catalysed by thiosulfate/3-mercaptopyruvate sulfurtransferase: KXZ80_07280, KXZ80_08780.
- L-Cysteine <=> Mercaptopyruvate. L-Cysteine + 2-Oxoglutarate <=> Mercaptopyruvate + Glutamate (R00896, EC 2.6.1.1). Catalysed by aspartate aminotransferase: KXZ80_00800, KXZ80_00925, KXZ80_08775, KXZ80_11590.
- L-Cysteate <=> 3-Sulfopyruvate. L-Cysteate + 2-Oxoglutarate <=> 3-Sulfopyruvate + L-Glutamate (R02433, EC 2.6.1.1). Catalysed by aspartate aminotransferase: KXZ80_00800, KXZ80_00925, KXZ80_08775, KXZ80_11590.
- L-Cystine => Thiocysteine. L-Cystine + H2O <=> Pyruvate + Ammonia + Thiocysteine (R02408, EC 4.4.1.13). Catalysed by cysteine-S-conjugate beta-lyase: KXZ80_02385, KXZ80_04235, KXZ80_08765.
- L-Serine => Dehydroalanine. L-Serine <=> Dehydroalanine + H2O (R00590, EC 4.3.1.17). Catalysed by L-serine dehydratase: sdaAB (KXZ80_03295), sdaAA (KXZ80_03300).
- O-Phospho-L-serine => L-Cysteine. O-Phospho-L-serine + Hydrogen sulfide <=> L-Cysteine + Orthophosphate (R07274, EC 2.5.1.47). Catalysed by cysteine synthase: cysK.

This pathway is Cysteine and methionine metabolism - Paraclostridium bifermentans.
KEGG pathway pbif00270
Class: Metabolism > Amino acid metabolism

Cysteine and methionine are sulfur-containing amino acids. Cysteine is synthesized from serine through different pathways in different organism groups. In bacteria and plants, cysteine is converted from serine (via acetylserine) by transfer of hydrogen sulfide. In animals, methionine-derived homocysteine is used as sulfur source and its condensation product with serine (cystathionine) is converted to cysteine. Cysteine is metabolized to pyruvate in multiple routes. Methionine is an essential amino acid, which animals cannot synthesize. In bacteria and plants, methionine is synthesized from aspartate. S-Adenosylmethionine (SAM), synthesized from methionine and ATP, is a methyl group donor in many important transfer reactions including DNA methylation for regulation of gene expression. SAM may also be used to regenerate methionine in the methionine salvage pathway.

Modules complete in this genome
- Cysteine biosynthesis, serine => cysteine (M00021)
